Oxidative phosphorylation in Callosobruchus maculatus

Class: Energy metabolism. Proteins placed by automatic annotation (unreviewed entries).

Member: cytochrome-c oxidase (EC 7.1.1.9). Genes: COI (Q00KB4), cox1 (A0A343KPS6), CALMAC_LOCUS116 (A0A653DUB4)
  4 Fe(II)-[cytochrome c] + O2 + 8 H(+)(in) = 4 Fe(III)-[cytochrome c] + 2 H2O + 4 H(+)(out) [RHEA:11436]
Other members. Genes: CALMAC_LOCUS1984 (A0A653BL98), CALMAC_LOCUS4728 (A0A653BYG0), CALMAC_LOCUS4935 (A0A653BZC0), CALMAC_LOCUS10223 (A0A653CMD6), CALMAC_LOCUS11480 (A0A653CSX5), CALMAC_LOCUS12232 (A0A653CVI8)
